Organism: Nocardioides marmoriginsengisoli. Proteins placed by automatic annotation (unreviewed entries).

Sub-pathway: sirohydrochlorin from precorrin-2
Step 1 of 1: precorrin-2 dehydrogenase (EC 1.3.1.76). Genes: cobA (EFK50_01765, A0A3N0CS19)
  precorrin-2 + NAD(+) = sirohydrochlorin + NADH + 2 H(+) [RHEA:15613]

Pathway: siroheme biosynthesis (porphyrin-containing compound metabolism) in Nocardioides marmoriginsengisoli.
